Cysteine and methionine metabolism - Bacteroides faecium
KEGG pathway bfc00270
Organism: Bacteroides faecium (Prokaryotes > Bacteria > Bacteroidota > Bacteroides)
Derived from the reference map by orthology, which does not show that the pathway is active here.
Class: Metabolism > Amino acid metabolism

Cysteine biosynthesis, serine => cysteine (module M00021, complete in this genome):
1) L-Serine <=> O-Acetyl-L-serine. L-Serine + Acetyl-CoA <=> O-Acetyl-L-serine + CoA (R00586, EC 2.3.1.30). Catalysed by serine O-acetyltransferase: BacF7301_05485.
2) O-Acetyl-L-serine + Hydrogen sulfide => L-Cysteine. O-Acetyl-L-serine + Hydrogen sulfide <=> L-Cysteine + Acetate (R00897, EC 2.5.1.47). Catalysed by cysteine synthase: cysK (BacF7301_04320), cysK (BacF7301_24165).

Methionine biosynthesis, aspartate => homoserine => methionine (module M00017, partly present):
1) L-Aspartate => 4-Phospho-L-aspartate. ATP + L-Aspartate <=> ADP + 4-Phospho-L-aspartate (R00480, EC 2.7.2.4). Catalysed by aspartate kinase: BacF7301_21530, BacF7301_24615; bifunctional aspartokinase / homoserine dehydrogenase 1: thrA (BacF7301_01040).
2) 4-Phospho-L-aspartate => L-Aspartate 4-semialdehyde. L-Aspartate 4-semialdehyde + Orthophosphate + NADP+ <=> 4-Phospho-L-aspartate + NADPH + H+ (R02291, EC 1.2.1.11). Catalysed by aspartate-semialdehyde dehydrogenase: BacF7301_07785.
3) L-Aspartate 4-semialdehyde <=> L-Homoserine. L-Homoserine + NAD+ <=> L-Aspartate 4-semialdehyde + NADH + H+ (R01773, EC 1.1.1.3). Catalysed by bifunctional aspartokinase / homoserine dehydrogenase 1: thrA. Alternatively: L-Homoserine + NADP+ <=> L-Aspartate 4-semialdehyde + NADPH + H+ (R01775, EC 1.1.1.3). Catalysed by bifunctional aspartokinase / homoserine dehydrogenase 1: thrA.
4) L-Homoserine <=> O-Succinyl-L-homoserine. Succinyl-CoA + L-Homoserine <=> CoA + O-Succinyl-L-homoserine (R01777, EC 2.3.1.46). Catalysed by homoserine O-succinyltransferase/O-acetyltransferase: metA (BacF7301_01095).
5) O-Succinyl-L-homoserine => L-Cystathionine. Reaction R03260. No gene is listed for this step.
6) From the product of step 3: L-Homoserine => O-Phospho-L-homoserine. Reaction R01771. No gene is listed for this step.
7) O-Phospho-L-homoserine => L-Cystathionine. Reaction R13363. No gene is listed for this step.
8) L-Cystathionine => L-Homocysteine. L-Cystathionine + H2O <=> L-Homocysteine + Ammonia + Pyruvate (R01286, EC 4.4.1.13). Catalysed by cysteine-S-conjugate beta-lyase: BacF7301_10485, BacF7301_21720.
9) L-Homocysteine => L-Methionine. 5-Methyltetrahydrofolate + L-Homocysteine <=> Tetrahydrofolate + L-Methionine (R00946, EC 2.1.1.13). Catalysed by 5-methyltetrahydrofolate--homocysteine methyltransferase: metH (BacF7301_14795).

Methionine degradation (module M00035, partly present):
1) L-Methionine => S-Adenosyl-L-methionine. Orthophosphate + Diphosphate + S-Adenosyl-L-methionine <=> ATP + L-Methionine + H2O (R00177, EC 2.5.1.6). Catalysed by S-adenosylmethionine synthetase: BacF7301_05200.
2) S-Adenosyl-L-methionine => S-Adenosyl-L-homocysteine. Reaction R04858. No gene is listed for this step.
3) S-Adenosyl-L-homocysteine => L-Homocysteine. S-Adenosyl-L-homocysteine + H2O <=> Adenosine + L-Homocysteine (R00192, EC 3.13.2.1). Catalysed by adenosylhomocysteinase: BacF7301_02670.
4) L-Serine + L-Homocysteine => L-Cystathionine. Reaction R01290. No gene is listed for this step.

Further reactions:
* 5'-Methylthioadenosine => 5-Methylthio-D-ribose. 5'-Methylthioadenosine + H2O <=> Adenine + 5-Methylthio-D-ribose (R01401, EC 3.2.2.9). Catalysed by adenosylhomocysteine nucleosidase: BacF7301_11965.
* 5'-Methylthioadenosine => S-Methyl-5-thio-D-ribose 1-phosphate. 5'-Methylthioadenosine + Orthophosphate <=> Adenine + S-Methyl-5-thio-D-ribose 1-phosphate (R01402, EC 2.4.2.28). Catalysed by purine-nucleoside/S-methyl-5'-thioadenosine phosphorylase / adenosine deaminase: pgeF (BacF7301_11770).
* S-Adenosyl-L-homocysteine => S-Ribosyl-L-homocysteine. S-Adenosyl-L-homocysteine + H2O <=> S-Ribosyl-L-homocysteine + Adenine (R00194, EC 3.2.2.9). Catalysed by adenosylhomocysteine nucleosidase: BacF7301_11965.
* Methanethiol => L-Methionine. O-Acetyl-L-homoserine + Methanethiol <=> L-Methionine + Acetate (R00651, EC 2.5.1.49). Catalysed by O-acetylhomoserine (thiol)-lyase: BacF7301_01000, BacF7301_24750.
* L-Homoserine => O-Acetyl-L-homoserine. Acetyl-CoA + L-Homoserine <=> CoA + O-Acetyl-L-homoserine (R01776, EC 2.3.1.31). Catalysed by homoserine O-succinyltransferase/O-acetyltransferase: metA.
* O-Acetyl-L-homoserine => L-Homocysteine. O-Acetyl-L-homoserine + Hydrogen sulfide <=> L-Homocysteine + Acetate (R01287, EC 2.5.1.49). Catalysed by O-acetylhomoserine (thiol)-lyase: BacF7301_01000, BacF7301_24750.
* O-Acetyl-L-homoserine => L-Homocysteine. O-Acetyl-L-homoserine + Thiosulfate + Thioredoxin + H+ <=> L-Homocysteine + Sulfite + Thioredoxin disulfide + Acetate (R02026). Catalysed by O-acetylhomoserine (thiol)-lyase: BacF7301_01000, BacF7301_24750.
* 2-Oxobutanoate <=> (S)-2-Aminobutanoate. (S)-2-Aminobutanoate + 2-Oxoglutarate <=> 2-Oxobutanoate + L-Glutamate (R10991, EC 2.6.1.42). Catalysed by branched-chain amino acid aminotransferase: BacF7301_08790.
* L-Cysteine <=> Pyruvate. L-Cysteine + H2O <=> Hydrogen sulfide + Pyruvate + Ammonia (R00782, EC 4.4.1.13). Catalysed by cysteine-S-conjugate beta-lyase: BacF7301_10485, BacF7301_21720.
* 3-Sulfino-L-alanine <=> L-Alanine + Sulfur dioxide (R00863, EC 4.1.1.12). Catalysed by aspartate 4-decarboxylase: aspD (BacF7301_19130).
* 3-Sulfino-L-alanine => 3-Sulfinylpyruvate. 3-Sulfino-L-alanine + 2-Oxoglutarate <=> 3-Sulfinylpyruvate + L-Glutamate (R02619, EC 2.6.1.1). Catalysed by aspartate aminotransferase: BacF7301_01105, BacF7301_22425.
* L-Cysteine <=> Mercaptopyruvate. L-Cysteine + 2-Oxoglutarate <=> Mercaptopyruvate + Glutamate (R00896, EC 2.6.1.1). Catalysed by aspartate aminotransferase: BacF7301_01105, BacF7301_22425.
* L-Cysteate <=> 3-Sulfopyruvate. L-Cysteate + 2-Oxoglutarate <=> 3-Sulfopyruvate + L-Glutamate (R02433, EC 2.6.1.1). Catalysed by aspartate aminotransferase: BacF7301_01105, BacF7301_22425.
* L-Cystine => Thiocysteine. L-Cystine + H2O <=> Pyruvate + Ammonia + Thiocysteine (R02408, EC 4.4.1.13). Catalysed by cysteine-S-conjugate beta-lyase: BacF7301_10485, BacF7301_21720.
* L-Serine => Dehydroalanine. L-Serine <=> Dehydroalanine + H2O (R00590, EC 4.3.1.17). Catalysed by L-serine dehydratase: BacF7301_13870.
* O-Phospho-L-serine <=> 3-Phosphonooxypyruvate. O-Phospho-L-serine + 2-Oxoglutarate <=> 3-Phosphonooxypyruvate + L-Glutamate (R04173, EC 2.6.1.52). Catalysed by phosphoserine aminotransferase: serC (BacF7301_17000).
* 3-Phosphonooxypyruvate <=> 3-Phospho-D-glycerate. 3-Phospho-D-glycerate + NAD+ <=> 3-Phosphonooxypyruvate + NADH + H+ (R01513, EC 1.1.1.95). Catalysed by D-3-phosphoglycerate dehydrogenase / 2-oxoglutarate reductase: BacF7301_17005.
* O-Phospho-L-serine => L-Cysteine. O-Phospho-L-serine + Hydrogen sulfide <=> L-Cysteine + Orthophosphate (R07274, EC 2.5.1.47). Catalysed by cysteine synthase: cysK.
* L-Methionine S-oxide => L-Methionine. L-Methionine + Thioredoxin disulfide + H2O <=> L-Methionine S-oxide + Thioredoxin (R02025, EC 1.8.4.14). Catalysed by L-methionine (R)-S-oxide reductase: BacF7301_23975.
* (2R)-3-Sulfolactate <=> 3-Sulfopyruvate. (2R)-3-Sulfolactate + NAD+ <=> 3-Sulfopyruvate + NADH + H+ (R07136, EC 1.1.1.37). Catalysed by malate dehydrogenase: BacF7301_01510, mdh (BacF7301_08850).

Modules complete in this genome:
* Cysteine biosynthesis, serine => cysteine (M00021)
